Organism: Panicum hallii
Source: PhalliiCyc enzyme list, placed on PMN pathways by enzyme name (computationally predicted pathway/genome database)

Reaction steps:
1. H+ + teasterone + NADPH + dioxygen => 7-oxateasterone + NADP+ + H2O (EC 1.14.13)
   no enzyme is linked to this step in the database
2. 7-oxateasterone => 7-oxatyphasterol
   no enzyme is linked to this step in the database
3. H+ + typhasterol + NADPH + dioxygen => 7-oxatyphasterol + NADP+ + H2O (EC 1.14.13)
   no enzyme is linked to this step in the database
4. campesterol => campest-4-en-3β-ol (EC 5.3.3.1)
   no enzyme is linked to this step in the database
5. campest-4-en-3β-ol + NAD+ => campest-4-en-3-one + NADH + H+ (EC 1.1.1.357)
   no enzyme is linked to this step in the database
6. H+ + campest-4-en-3-one + dioxygen + NADPH => (22α)-hydroxy-campest-4-en-3-one + H2O + NADP+ (EC 1.14.13)
   enzyme: campest-4-en-3-one hydroxylase, encoded by Pahal.7G185400, Pahal.9G425000, Pahal.9G542500
7. H+ + campesterol + dioxygen + NADPH => (22α)-hydroxy-campesterol + H2O + NADP+ (EC 1.14.13)
   enzyme: campesterol,NADPH:oxygen oxidoreductase, encoded by Pahal.7G185400, Pahal.9G425000, Pahal.9G542500
8. (22α)-hydroxy-campesterol + an oxidized electron carrier => (22α)-hydroxy-campest-4-en-3-one + a reduced two electron carrier (EC 1.1.99)
   no enzyme is linked to this step in the database
9. H+ + (22α)-hydroxy-campest-4-en-3-one + NADPH => (22S,24R)-22-hydroxy-5α-ergostan-3-one + NADP+ (EC 1.3.1)
   no enzyme is linked to this step in the database
   follows step 6
10. H+ + campest-4-en-3-one + NADPH => (5α)-campestan-3-one + NADP+ (EC 1.3.1)
   no enzyme is linked to this step in the database
   follows step 5
11. H+ + (5α)-campestan-3-one + dioxygen + NADPH => (22S,24R)-22-hydroxy-5α-ergostan-3-one + H2O + NADP+ (EC 1.14.13)
   no enzyme is linked to this step in the database
12. (22S,24R)-22-hydroxy-5α-ergostan-3-one + a reduced two electron carrier => 6-deoxocathasterone + an oxidized electron carrier (EC 1.1)
   no enzyme is linked to this step in the database
   follows step 9
13. (5α)-campestan-3-one + a reduced two electron carrier => campestanol + an oxidized electron carrier (EC 1.1)
   no enzyme is linked to this step in the database
   follows step 10
14. H+ + campestanol + dioxygen + NADPH => 6-deoxocathasterone + H2O + NADP+ (EC 1.14.13)
   enzyme: campestanol hydroxylase, encoded by Pahal.7G185400, Pahal.9G425000, Pahal.9G542500
15. 6-deoxocathasterone + dioxygen + a reduced two electron carrier => 6-deoxoteasterone + H2O + an oxidized electron carrier (EC 1.14.99)
   enzyme: 6-deoxocathasterone hydroxylase, encoded by Pahal.8G026200, Pahal.9G430600, Pahal.3G022600
   follows step 12
16. 6-deoxoteasterone + an oxidized electron carrier => 3-dehydro-6-deoxoteasterone + a reduced two electron carrier (EC 1.1)
   no enzyme is linked to this step in the database
17. (22S,24R)-22-hydroxy-5α-ergostan-3-one + dioxygen + NADPH + H+ => 3-dehydro-6-deoxoteasterone + NADP+ + H2O (EC 1.14.13.112)
   enzyme: (22S)-22-hydroxy-5alpha-campestan-3-one C-23 hydroxylase, encoded by Pahal.3G147100, Pahal.5G509200
   follows step 9
18. H+ + (22α)-hydroxy-campest-4-en-3-one + NADPH + dioxygen => (22R,23R)-22,23-dihydroxy-campest-4-en-3-one + NADP+ + H2O (EC 1.14.13)
   enzyme: (22S)-22-hydroxy-campest-4-en-3-one C-23 hydroxylase, encoded by Pahal.3G147100, Pahal.5G509200
   follows step 8
19. H+ + (22α)-hydroxy-campesterol + NADPH + dioxygen => (22R,23R)-22,23-dihydroxycampesterol + NADP+ + H2O (EC 1.14.13)
   enzyme: (22S)-22-hydroxy-campesterol C-23 hydroxylase, encoded by Pahal.3G147100, Pahal.5G509200
   follows step 7
20. (22R,23R)-22,23-dihydroxycampesterol + an oxidized electron carrier => (22R,23R)-22,23-dihydroxy-campest-4-en-3-one + a reduced two electron carrier (EC 1.1.99)
   no enzyme is linked to this step in the database
21. (22R,23R)-22,23-dihydroxy-campest-4-en-3-one + a reduced two electron carrier => 3-dehydro-6-deoxoteasterone + an oxidized electron carrier (EC 1.1)
   no enzyme is linked to this step in the database
   follows step 18
22. 3-dehydro-6-deoxoteasterone + a reduced two electron carrier => 6-deoxotyphasterol + an oxidized electron carrier (EC 1.1)
   no enzyme is linked to this step in the database
   follows step 17, 16
23. a reduced two electron carrier + (22S,24R)-22-hydroxy-5α-ergostan-3-one => 3-epi-6-deoxocathasterone + an oxidized electron carrier (EC 1.1.99)
   no enzyme is linked to this step in the database
   follows step 9
24. H+ + 3-epi-6-deoxocathasterone + NADPH + dioxygen => 6-deoxotyphasterol + NADP+ + H2O (EC 1.14.13)
   enzyme: 3-epi-6-deoxocathasterone C-23 hydroxylase, encoded by Pahal.3G147100, Pahal.5G509200

Genes (8): Pahal.7G185400, Pahal.9G425000, Pahal.9G542500, Pahal.8G026200, Pahal.9G430600, Pahal.3G022600, Pahal.3G147100, Pahal.5G509200

Pathway name: superpathway of C28 brassinosteroid biosynthesis

Identifier: PWY-6544
Sub-pathways: brassinosteroid biosynthesis II
Evidence in the reference record: experimental
References: PMID 17138693, 12529536

Summary (from the reference record of this pathway):
Brassinosteroids (BRs) are steroidal hormones that regulate the growth and development of plants. The most abundant and widely occurring BRs are C28 steroids, and among them, brassinolide (BL) is the most biologically active one. The biosynthesis pathway of BL was initially elucidated by extensive metabolic studies which suggested parallel-branched pathways, namely the early and late C-6 oxidation pathways (brassinosteroid biosynthesis I). In all plant species examined to date, the 6-deoxo intermediates are predominant indicating that the late C-6 oxidation branch is the main route. Following the identification and biochemical characterization of CYP P450s involved in BR biosynthesis, an early C-22 oxidation branch (brassinosteroid biosynthesis II) was proposed which was indicated to be the dominant route leading to BL biosynthesis. More recently, a new shortcut via C-23 hydroxylation following C-22 oxidation was demonstrated (brassinosteroid biosynthesis II). Additional modifications (for example, lactonization) of the intermediates have also been reported [PMID 18685225]. The BL biosynthesis pathway may be best represented as a grid where substantial interconnections between the different proposed routes exist [PMID 17138693, 12529536].
